Paraburkholderia_fungorum_MAG_01_testmultiplegenomes (TheMEMOLab/SalmonMicrobialGenomeAtlas_SMGA): Nucleotide interconversion
Organism: Paraburkholderia fungorum
43 reactions and 21 genes.

reaction | equation | compartment | EC | gene rule | PMID
Adenylate Kinase | AMP + ATP <=> 2 ADP | cytosol | 2.7.4.3 | Paraburkholderia_fungorum_MAG_01__testmultiplegenomes.RAST.CDS.605 | -
adenylate kinase (Inorganic triphosphate) | AMP + triphosphate(5-) <=> ADP + Diphosphate | cytosol | 2.7.4.3 | Paraburkholderia_fungorum_MAG_01__testmultiplegenomes.RAST.CDS.605 | -
Adenylate Cyclase | ATP => 3,5-cyclic AMP(1-) + Diphosphate | cytosol | 4.6.1.1 | Paraburkholderia_fungorum_MAG_01__testmultiplegenomes.RAST.CDS.1759 or Paraburkholderia_fungorum_MAG_01__testmultiplegenomes.RAST.CDS.975 | -
Adenosine Kinase | Adenosine + ATP => ADP + AMP + H+ | cytosol | 2.7.1.20, 2.7.1.74 | - | -
AMP nucleosidase | AMP + H2O => Adenine + alpha-D-Ribose 5-phosphate | cytosol | 3.2.2.4 | Paraburkholderia_fungorum_MAG_01__testmultiplegenomes.RAST.CDS.1889 | -
Ap4A hydrolase | P(1),P(4)-bis(5-adenosyl) tetraphosphate(4-) + H2O => 2 ADP + 2 H+ | cytosol | 3.6.1.41 | Paraburkholderia_fungorum_MAG_01__testmultiplegenomes.RAST.CDS.2294 | -
dTDP diphosphohydrolase | dTDP + H2O <=> dTMP + H+ + phosphate | cytosol | - | - | -
3, 5-Bisphosphate Nucleotidase | H2O + adenosine 3,5-bismonophosphate(4-) => AMP + phosphate | cytosol | 3.1.3.7, 3.1.3.97 | - | -
ATPcytidine 5-Phosphotransferase | ATP + Cytidine => ADP + CMP + H+ | cytosol | 2.7.1.213, 2.7.1.48 | - | -
Cytidylate Kinase (CMP) | ATP + CMP <=> ADP + CDP | cytosol | 2.7.4.14, 2.7.4.25 | Paraburkholderia_fungorum_MAG_01__testmultiplegenomes.RAST.CDS.1207 | -
Nucleoside-Diphosphate Kinase (ATP:CDP) | ATP + CDP <=> ADP + CTP | cytosol | 2.7.4.6 | - | -
dCTP deaminase | CTP + H2O + H+ => Ammonium + UTP | cytosol | 3.5.4.13 | Paraburkholderia_fungorum_MAG_01__testmultiplegenomes.RAST.CDS.724 | -
Nucleoside-Diphosphate Kinase (ATP:UDP) | ATP + UDP <=> ADP + UTP | cytosol | 2.7.4.6 | - | -
Cytidylate Kinase (dCMP) | ATP + dCMP <=> ADP + dCDP | cytosol | 2.7.4.13, 2.7.4.14, 2.7.4.25 | Paraburkholderia_fungorum_MAG_01__testmultiplegenomes.RAST.CDS.1207 | -
Nucleoside-Diphosphate Kinase (ATP:dCDP) | ATP + dCDP <=> ADP + dCTP | cytosol | 2.7.4.6 | - | -
dCTP deaminase | dCTP + H2O + H+ => dUTP + Ammonium | cytosol | 3.5.4.13 | Paraburkholderia_fungorum_MAG_01__testmultiplegenomes.RAST.CDS.724 | -
Gp4G hydrolase | P1,P4-Bis(5-guanosyl) tetraphosphate + H2O => 2 GDP + 2 H+ | cytosol | - | Paraburkholderia_fungorum_MAG_01__testmultiplegenomes.RAST.CDS.2294 | -
hypoxanthine dehydrogenase | H2O + Hypoxanthine + NAD+ => H+ + NADH + Xanthine | cytosol | 1.17.1.4 | Paraburkholderia_fungorum_MAG_01__testmultiplegenomes.RAST.CDS.1171 or Paraburkholderia_fungorum_MAG_01__testmultiplegenomes.RAST.CDS.1172 or Paraburkholderia_fungorum_MAG_01__testmultiplegenomes.RAST.CDS.1172 | -
Nucleoside-Diphosphate Kinase (ATP:dTDP) | ATP + dTDP <=> ADP + dTTP | cytosol | 2.7.4.6 | - | -
nucleoside-triphosphatase (GTP) | GTP + H2O => GDP + H+ + phosphate | cytosol | 3.6.1.15, 3.6.1.5, 3.6.5.1 | Paraburkholderia_fungorum_MAG_01__testmultiplegenomes.RAST.CDS.552 | -
Nucleoside Triphosphate Pyrophosphorylase (dITP) | dITP(4-) + H2O => 2-deoxyinosine 5-phosphate(2-) + H+ + Diphosphate | cytosol | 3.6.1.-, 3.6.1.66 | Paraburkholderia_fungorum_MAG_01__testmultiplegenomes.RAST.CDS.1123 | -
Nucleoside Triphosphate Pyrophosphorylase (XTP) | H2O + XTP => H+ + Diphosphate + Xanthosine 5-phosphate | cytosol | 3.6.1.-, 3.6.1.66 | Paraburkholderia_fungorum_MAG_01__testmultiplegenomes.RAST.CDS.1123 | -
5-Nucleotidase (XMP) | H2O + Xanthosine 5-phosphate => phosphate + xanthosine | cytosol | 3.1.3.5 | Paraburkholderia_fungorum_MAG_01__testmultiplegenomes.RAST.CDS.425 | -
Nucleoside Triphosphate Pyrophosphorylase (ITP) | H2O + ITP(3-) => H+ + IMP + Diphosphate | cytosol | 3.6.1.-, 3.6.1.8, 3.6.1.9 | Paraburkholderia_fungorum_MAG_01__testmultiplegenomes.RAST.CDS.1123 | -
guanosine-3,5-bis(diphosphate) 3-diphosphatase | H2O + Guanosine 3,5-bis(diphosphate) => GDP + Diphosphate | cytosol | 3.1.7.2 | Paraburkholderia_fungorum_MAG_01__testmultiplegenomes.RAST.CDS.1128 | -
Ribonucleoside-Diphosphate Reductase (GDP) | GDP + Reduced thioredoxin => dGDP + H2O + Oxidized thioredoxin | cytosol | 1.17.4.1 | - | -
Deoxyguanylate Kinase (dGMP:ATP) | ATP + dGMP <=> ADP + dGDP | cytosol | 2.7.4.12, 2.7.4.13, 2.7.4.8 | Paraburkholderia_fungorum_MAG_01__testmultiplegenomes.RAST.CDS.1126 | -
ribonucleoside-diphosphate reductase (GDP) (glutaredoxin) | GDP + glutaredoxin (reduced) => dGDP + glutaredoxin (oxidized) + H2O | cytosol | - | Paraburkholderia_fungorum_MAG_01__testmultiplegenomes.RAST.CDS.2375 | -
ribonucleoside-diphosphate reductase (UDP) (glutaredoxin) | glutaredoxin (reduced) + UDP => dUDP + glutaredoxin (oxidized) + H2O | cytosol | - | Paraburkholderia_fungorum_MAG_01__testmultiplegenomes.RAST.CDS.2375 | -
ribonucleoside-triphosphate reductase (GTP) | GTP + Reduced thioredoxin => dGTP + H2O + Oxidized thioredoxin | cytosol | 1.17.4.2 | - | -
Sulfate Adenylyltransferase | ATP + H+ + sulfate => 5-adenylyl sulfate(2-) + Diphosphate | cytosol | 2.7.7.4 | Paraburkholderia_fungorum_MAG_01__testmultiplegenomes.RAST.CDS.353 or Paraburkholderia_fungorum_MAG_01__testmultiplegenomes.RAST.CDS.352 | -
Adenylyl-Sulfate Kinase | 5-adenylyl sulfate(2-) + ATP => ADP + H+ + Phosphoadenosine phosphosulfate | cytosol | 2.7.1.25 | Paraburkholderia_fungorum_MAG_01__testmultiplegenomes.RAST.CDS.2283 | -
Thymidylate Synthase | dUMP + 5,10-Methylenetetrahydrofolate => 7,8-Dihydrofolate + dTMP | cytosol | 2.1.1.45 | Paraburkholderia_fungorum_MAG_01__testmultiplegenomes.RAST.CDS.534 | -
Deoxyadenosine Deaminase | 2-deoxyadenosine + H2O + H+ => Deoxyinosine + Ammonium | cytosol | 3.5.4.4 | Paraburkholderia_fungorum_MAG_01__testmultiplegenomes.RAST.CDS.1169 | -
Deoxyadenosine Kinase | ATP + 2-deoxyadenosine => ADP + dAMP(2-) + H+ | cytosol | 2.7.1.145, 2.7.1.74, 2.7.1.76 | Paraburkholderia_fungorum_MAG_01__testmultiplegenomes.RAST.CDS.1976 and Paraburkholderia_fungorum_MAG_01__testmultiplegenomes.RAST.CDS.1976 | -
5-Nucleotidase (dAMP) | dAMP(2-) + H2O => 2-deoxyadenosine + phosphate | cytosol | 3.1.3.5, 3.1.3.89 | Paraburkholderia_fungorum_MAG_01__testmultiplegenomes.RAST.CDS.425 | -
ATP:AMP Phosphotransferase Ec:2.7.4.11 | ATP + dAMP(2-) <=> ADP + dADP | cytosol | - | Paraburkholderia_fungorum_MAG_01__testmultiplegenomes.RAST.CDS.605 | -
guanylate kinase (GMPdATP) | dATP + GMP <=> dADP + GDP | cytosol | 2.7.4.8 | Paraburkholderia_fungorum_MAG_01__testmultiplegenomes.RAST.CDS.1126 | -
Guanylate Kinase (GMP:ATP) | ATP + GMP <=> ADP + GDP | cytosol | 2.7.4.8 | Paraburkholderia_fungorum_MAG_01__testmultiplegenomes.RAST.CDS.1126 | -
guanosine kinase | ATP + Guanosine => ADP + GMP + H+ | cytosol | 2.7.1.73 | - | -
5-Nucleotidase (GMP) | GMP + H2O => Guanosine + phosphate | cytosol | 3.1.3.5 | Paraburkholderia_fungorum_MAG_01__testmultiplegenomes.RAST.CDS.425 | -
5-Nucleotidase (dGMP) | dGMP + H2O => Deoxyguanosine + phosphate | cytosol | 3.1.3.5, 3.1.3.89 | Paraburkholderia_fungorum_MAG_01__testmultiplegenomes.RAST.CDS.425 | -
ATP:Deoxyguanosine 5-Phosphotransferase | ATP + Deoxyguanosine => ADP + dGMP + H+ | cytosol | - | Paraburkholderia_fungorum_MAG_01__testmultiplegenomes.RAST.CDS.1976 and Paraburkholderia_fungorum_MAG_01__testmultiplegenomes.RAST.CDS.1976 | -

Genes: Paraburkholderia_fungorum_MAG_01__testmultiplegenomes.RAST.CDS.605, Paraburkholderia_fungorum_MAG_01__testmultiplegenomes.RAST.CDS.1759, Paraburkholderia_fungorum_MAG_01__testmultiplegenomes.RAST.CDS.975, Paraburkholderia_fungorum_MAG_01__testmultiplegenomes.RAST.CDS.2283, Paraburkholderia_fungorum_MAG_01__testmultiplegenomes.RAST.CDS.1889, Paraburkholderia_fungorum_MAG_01__testmultiplegenomes.RAST.CDS.2294, Paraburkholderia_fungorum_MAG_01__testmultiplegenomes.RAST.CDS.1207, Paraburkholderia_fungorum_MAG_01__testmultiplegenomes.RAST.CDS.1169, Paraburkholderia_fungorum_MAG_01__testmultiplegenomes.RAST.CDS.1976, Paraburkholderia_fungorum_MAG_01__testmultiplegenomes.RAST.CDS.724, Paraburkholderia_fungorum_MAG_01__testmultiplegenomes.RAST.CDS.1126, Paraburkholderia_fungorum_MAG_01__testmultiplegenomes.RAST.CDS.1171, Paraburkholderia_fungorum_MAG_01__testmultiplegenomes.RAST.CDS.1172, Paraburkholderia_fungorum_MAG_01__testmultiplegenomes.RAST.CDS.425, Paraburkholderia_fungorum_MAG_01__testmultiplegenomes.RAST.CDS.552, Paraburkholderia_fungorum_MAG_01__testmultiplegenomes.RAST.CDS.1123, Paraburkholderia_fungorum_MAG_01__testmultiplegenomes.RAST.CDS.1128, Paraburkholderia_fungorum_MAG_01__testmultiplegenomes.RAST.CDS.2375, Paraburkholderia_fungorum_MAG_01__testmultiplegenomes.RAST.CDS.353, Paraburkholderia_fungorum_MAG_01__testmultiplegenomes.RAST.CDS.352, Paraburkholderia_fungorum_MAG_01__testmultiplegenomes.RAST.CDS.534